Pathway: Homologous recombination - Leptotrichia hofstadii
KEGG pathway lhf03440
Organism: Leptotrichia hofstadii (Prokaryotes > Bacteria > Fusobacteriota > Leptotrichia)
Genes are placed on KEGG's reference pathway by orthology. The organism may not use every step.
Only part of this genome's gene assignments is listed here.
Class: Genetic Information Processing > Replication and repair

Genes
JCM16775_1132: polynucleotide phosphorylase\/polyadenylase [K00962; EC 2.7.7.8]
ruvC (JCM16775_1853): Holliday junction resolvase [K01159; EC 3.1.21.10]
JCM16775_0468: replicative DNA helicase [K02314; EC 5.6.2.3]
JCM16775_0486: DNA primase [K02316; EC 2.7.7.101]
JCM16775_0530: DNA polymerase III subunit alpha [K02337; EC 2.7.7.7]
JCM16775_1378: DNA polymerase III subunit beta [K02338; EC 2.7.7.7]
JCM16775_0616: DNA polymerase III subunit delta [K02340; EC 2.7.7.7]
JCM16775_2207: ATPase [K02341; EC 2.7.7.7]
JCM16775_1355: exonuclease RNase T and DNA polymerase III [K02342; EC 2.7.7.7]
JCM16775_0466: DNA polymerase III subunits gamma and tau [K02343; EC 2.7.7.7]
JCM16775_0740: DNA topoisomerase type IA [K03169; EC 5.6.2.1]
JCM16775_0715: hypothetical protein [K03546]
JCM16775_2124: serine/threonine protein phosphatase-like protein [K03546]
ruvB (JCM16775_0241): Holliday junction DNA helicase RuvB [K03551; EC 5.6.2.4]
recF (JCM16775_0004): DNA replication and repair protein RecF [K03629]
recN (JCM16775_0647): DNA repair protein RecN (Recombination protein N) [K03631]
JCM16775_2192: ATP-dependent DNA helicase RecG [K03655; EC 5.6.2.4]
JCM16775_2456: ATP-dependent DNA helicase RecG [K03655; EC 5.6.2.4]
JCM16775_1093: UvrD\/REP helicase [K03657; EC 5.6.2.4]
polC (JCM16775_0814): DNA polymerase III subunit alpha [K03763; EC 2.7.7.7]
JCM16775_2268: primosomal protein N' [K04066; EC 5.6.2.4]
